Tyrosine metabolism in Paenibacillus phocaensis DSM 101777
Subsystem of AGORA2 Paenibacillus phocaensis DSM 101777, a genome-scale metabolic model of Paenibacillus phocaensis DSM 101777, version 2.01. It holds 5 reactions and 10 genes.
Reactions are grouped by the subsystem they have in other AGORA2 strains.

1. 5 carboxymethyl 2 hydroxymuconate delta isomerase (5CM2HMUDI), EC 5.3.3.10
   5-Carboxymethyl-2-hydroxymuconate <-> 5-Carboxy-2-oxohept-3-enedioate  (cytoplasm)
   Genes: BN3795_RS18720

2. Fumarylacetoacetase (FUMAC), EC 3.7.1.2
   4-fumarylacetoacetate(2-) + Water -> Acetoacetate + Fumarate + proton  (cytoplasm)
   Genes: BN3795_RS19770

3. prephenate dehydrogenase (PPND), EC 1.3.1.12
   Nicotinamide adenine dinucleotide + Prephenate -> 3-(4-hydroxyphenyl)pyruvate + Carbon dioxide + Nicotinamide adenine dinucleotide - reduced  (cytoplasm)
   Genes: BN3795_RS14160 or BN3795_RS12955

4. Tyrosine Transaminase (TYRTA), EC 2.6.1.1, 2.6.1.5, 2.6.1.57, 2.6.1.9
   2-Oxoglutarate + L-tyrosine <-> 3-(4-hydroxyphenyl)pyruvate + L-glutamate  (cytoplasm)
   Genes: BN3795_RS03020 or BN3795_RS24030 or BN3795_RS01060 or BN3795_RS18825 or BN3795_RS21305 or (BN3795_RS14155 and BN3795_RS14155)

5. PrephenateNADP+ oxidoreductase(decarboxylating) (PPND2), EC 1.3.1.13
   Nicotinamide adenine dinucleotide phosphate + Prephenate -> 3-(4-hydroxyphenyl)pyruvate + Carbon dioxide + Nicotinamide adenine dinucleotide phosphate - reduced  (cytoplasm)
   Genes: BN3795_RS14160

Genes: BN3795_RS18720, BN3795_RS19770, BN3795_RS14160, BN3795_RS12955, BN3795_RS03020, BN3795_RS24030, BN3795_RS01060, BN3795_RS18825, BN3795_RS21305, BN3795_RS14155